A KEGG organism pathway
Organism: Mycolicibacterium poriferae (Prokaryotes > Bacteria > Actinomycetota > Mycolicibacterium)
Genes are placed on KEGG's reference pathway by orthology. The organism may not use every step.

Reaction sequence 1
1) D-Glucose 1-phosphate => dTDP-glucose. dTTP + D-Glucose 1-phosphate <=> Diphosphate + dTDP-glucose (R02328, EC 2.7.7.24). Catalysed by glucose-1-phosphate thymidylyltransferase: rmlA (MPOR_09460).
2) dTDP-glucose => dTDP-4-oxo-6-deoxy-D-glucose. dTDP-glucose <=> dTDP-4-oxo-6-deoxy-D-glucose + H2O (R06513, EC 4.2.1.46). Catalysed by dTDP-glucose 4,6-dehydratase: rmlB (MPOR_16490).
3) dTDP-4-oxo-6-deoxy-D-glucose <=> dTDP-4-dehydro-beta-L-rhamnose (R06514, EC 5.1.3.13). Catalysed by dTDP-4-dehydrorhamnose 3,5-epimerase: rmlC (MPOR_16480).
4) dTDP-4-dehydro-beta-L-rhamnose => dTDP-L-rhamnose. dTDP-L-rhamnose + NADP+ <=> dTDP-4-dehydro-beta-L-rhamnose + NADPH + H+ (R02777, EC 1.1.1.133). Catalysed by dTDP-4-dehydrorhamnose reductase: rmlD (MPOR_20120).

Further reactions
- D-Glucose 1-phosphate <=> D-Glucose 6-phosphate (R08639, EC 5.4.2.2). Catalysed by phosphoglucomutase: pgm (MPOR_22700).
- D-Glucose 6-phosphate <=> 1D-myo-Inositol 3-phosphate (R07324, EC 5.5.1.4). Catalysed by myo-inositol-1-phosphate synthase: ino1 (MPOR_05300).
- 1D-myo-Inositol 3-phosphate => myo-Inositol. 1D-myo-Inositol 3-phosphate + H2O <=> myo-Inositol + Orthophosphate (R01187, EC 3.1.3.25). Catalysed by myo-inositol-1(or 4)-monophosphatase: MPOR_27620, impA (MPOR_31190).
- D-Glucose => D-Glucose 6-phosphate. ATP + D-Glucose <=> ADP + D-Glucose 6-phosphate (R00299, EC 2.7.1.2). Catalysed by glucokinase: MPOR_15270.

The pathway described above: Streptomycin biosynthesis - Mycolicibacterium poriferae
KEGG pathway mpof00521
Class: Metabolism > Biosynthesis of other secondary metabolites

Streptomycin is an aminocyclitol-aminoglycoside antibiotic produced by Streptomyces griseus. Streptomycin consists of aminocyclitol (streptidine), 6-deoxyhexose (streptose), and N-methyl-L-glucosamine moieties, which are formed by independent biosynthetic pathways. All of the moieties are derived from D-glucose. The streptidine moiety is synthesized via myo-inositol, which is then oxidized at C-1 and transaminated to give scyllo-inosamine. After phosphorylation, the compound is transamidinated by arginine. The same procedure is repeated at the C-3 position. The streptose moiety is made from D-glucose via a dTDP-glucose pathway. The exact biosynthetic route for the N-methyl-L-glucosamine moiety is unknown, though the biosynthetic gene cluster have been proposed.

Modules complete in this genome
- dTDP-L-Rha biosynthesis, Glc-1P => dTDP-L-Rha (M00793)
